A KEGG organism pathway
Organism: Xanthomonas vesicatoria (Prokaryotes > Bacteria > other Gammaproteobacteria > Xanthomonas)
The steps and any description are KEGG's general ones. This genome's genes are matched to them by orthology.

## Genes
* BJD12_19995: ribonuclease III [K03685; EC 3.1.26.3]
* BJD12_02390: oligoribonuclease [K13288; EC 3.1.-.-]
* BJD12_14605: serine protein kinase RIO [K07178; EC 2.7.11.1]

Name of this pathway: Ribosome biogenesis in eukaryotes - Xanthomonas vesicatoria
KEGG pathway xve03008
Class: Genetic Information Processing > Translation
